Dioxin degradation in Xanthomonas albilineans (strain GPE PC73 / CFBP 7063)
Subsystem of Path2Models BMID000000140914, a genome-scale metabolic model of Xanthomonas albilineans (strain GPE PC73 / CFBP 7063). It holds 6 reactions and 6 genes.
The model assigns no subsystems; reactions are grouped by the KEGG pathway of their KEGG reaction, so a group may be only a fragment of its pathway. Arrows are two-way because the pipeline did not curate directions.

reaction | equation | compartment | EC | gene rule | PMID
MNXR6788_i: biphenyl,NADH2:oxygen oxidoreductase (2,3-hydroxylating) | H(+) + NADH(2-) + biphenyl + dioxygen ⇌ (1S,2R)-3-phenylcyclohexa-3,5-diene-1,2-diol + NAD(+) | intracellular | 1.14.12.18 | XALc_1025 | -
MNXR15995_i: biphenyl,NADH:oxygen oxidoreductase (2,3-hydroxylating) | H(+) + biphenyl + dioxygen + NADPH ⇌ (1S,2R)-3-phenylcyclohexa-3,5-diene-1,2-diol + NADP(+) | intracellular | 1.14.12.18 | XALc_1025 | -
MNXR15994_i: R05262 | H(+) + dioxygen + NADPH + 4-chlorobiphenyl ⇌ NADP(+) + (1S,2R)-3-(4-chlorophenyl)cyclohexa-3,5-diene-1,2-diol | intracellular | 1.14.12.18 | XALc_1025 | -
MNXR15993_i: biphenyl,NADH:oxygen oxidoreductase (2,3-hydroxylating) | H(+) + NADH(2-) + dioxygen + 4-chlorobiphenyl ⇌ (1S,2R)-3-(4-chlorophenyl)cyclohexa-3,5-diene-1,2-diol + NAD(+) | intracellular | 1.14.12.18 | XALc_1025 | -
MNXR353_i: acetaldehyde:NAD+ oxidoreductase (CoA-acetylating) | H(+) + NADH(2-) + acetyl-CoA(4-) ⇌ CoA + acetaldehyde + NAD(+) | intracellular | 1.2.1.10 | MetaCyc_GJN1_95_MONOMER or MetaCyc_GJN1_1220_MONOMER or MetaCyc_GJN1_1954_MONOMER or MetaCyc_GJN1_2098_MONOMER or MetaCyc_GJN1_3032_MONOMER | -
MNXR59375_i: 4-Oxalocrotonate carboxy-lyase | H(+) + (3E)-2-oxohex-3-enedioate ⇌ CO(2) + 2-Hydroxy-2,4-pentadienoate | intracellular | 4.1.1.77 | - | -

Genes: XALc_1025, MetaCyc_GJN1_95_MONOMER, MetaCyc_GJN1_1220_MONOMER, MetaCyc_GJN1_1954_MONOMER, MetaCyc_GJN1_2098_MONOMER, MetaCyc_GJN1_3032_MONOMER